Organism: Oryza brachyantha
Source: MapMan bin assignment (PLAZA 5.0)

Genes assigned to this bin (1):
- LOC102722176 (protein MOR1)

MapMan bin: Cell cycle organisation > cytokinesis > preprophase microtubule organization > microtubule-associated protein (MOR1)
Identifier: 13.4.1.1
Parent bin: Cell cycle organisation > cytokinesis > preprophase microtubule organization
